Flp/Tad pili in cyanobacterium endosymbiont of Rhopalodia gibberula

Genome GCF_003574135.1 (Cyanobacteriota); 1 of 12 orthologous groups present.

- TadD, Flp/Tad pilus assembly pilotin TadD, contains TPR repeats (COG5010): RGRSB_RS04680 (WP_119260052.1, 269 aa), RGRSB_RS07370 (WP_232014490.1, 401 aa)
Not found in this genome: CpaA (COG4960), CpaB (COG3745), CpaC (COG4964), CpaE (COG4963), CpaF (COG4962), Flp (COG3847), RcpB (COG6008), TadB (COG4965), TadC (COG2064), TadE (COG4961), TadF (COG6007)
